Organism: Plasmodium falciparum

Inferred computationally, by protein orthology, from the curated human pathway; names of forms and residue numbers follow that pathway's proteins.

Steps (the source gives no order):

Step 1: CHIA hydrolyses chitin
Reaction: chitin + H2O → GlcNAc-beta1,4-GlcNAc-beta1,4-GlcNAc + GlcNAc-beta1,4-GlcNAc
Compartment: extracellular region
Enzyme or catalyst: CHT1(22-476), chitinase activity (EC 3.2.1.14)
Where:
  GlcNAc-beta1,4-GlcNAc-beta1,4-GlcNAc = N-acetyl-beta-D-glucosaminyl-(1->4)-N-acetyl-beta-D-glucosaminyl-(1->4)-N-acetyl-beta-D-glucosaminyl group
  GlcNAc-beta1,4-GlcNAc = N-acetyl-beta-D-glucosaminyl-(1->4)-N-acetyl-beta-D-glucosaminyl group
Evidence (PubMed): 19435888, 16584180, 19241384, 18824549, 11085997

Step 2: CHIT1 hydrolyses CHIT to 3xADGP
Reaction: CHIT + H2O → 3 ADGP
Compartment: extracellular region
Enzyme or catalyst: CHT1(22-466), hydrolase activity, hydrolyzing O-glycosyl compounds (EC 3.2.1)
Where:
  CHIT = chitotriose
  ADGP = 2-amino-2-deoxy-D-glucopyranose
Evidence (PubMed): 7836450

Genes (1): CHT1

Name of the pathway: Digestion of dietary carbohydrate
Reactome R-PFA-189085; GO: polysaccharide digestion (GO:0044245)

Part of: Digestion

Evidence (PubMed): 7555019